# Cell cycle organisation > DNA replication > telomere replication > telomerase ribonucleoprotein complex > reverse transcriptase protein component TERT

Organism: Lupinus albus
Source: MapMan bin assignment (PLAZA 5.0)

Genes assigned to this bin (2):
- Lalb_Chr13g0291151
- Lalb_Chr13g0291141

Identifier: 13.2.5.1.1
Parent bin: Cell cycle organisation > DNA replication > telomere replication > telomerase ribonucleoprotein complex
